Tricarboxylic acid cycle in Aspergillus bertholletiae

Class: Carbohydrate metabolism. Proteins placed by automatic annotation (unreviewed entries).

Sub-pathway: succinate from succinyl-CoA (ligase route)
Step 1 of 1: succinate--CoA ligase (ADP-forming) (EC 6.2.1.5). Genes: BDV26DRAFT_45200 (A0A5N7AZ40), BDV26DRAFT_254302 (A0A5N7BJX1)
  succinate + ATP + CoA = succinyl-CoA + ADP + phosphate [RHEA:17661]

Sub-pathway: fumarate from succinate (eukaryal route)
Step 1 of 1: succinate dehydrogenase (EC 1.3.5.1). Genes: BDV26DRAFT_274257 (A0A5N7ARA8), BDV26DRAFT_261431 (A0A5N7BA31)
  a quinone + succinate = fumarate + a quinol [RHEA:40523]

Not placed at a step:
Other members. Genes: BDV26DRAFT_252123 (A0A5N7BN59)
